Organism: Bombilactobacillus apium. Proteins placed by automatic annotation (unreviewed entries).

Member: tRNA (guanine(46)-N(7))-methyltransferase (EC 2.1.1.33). Genes: trmB (HU830_06935, A0A850R1T2)
  guanosine(46) in tRNA + S-adenosyl-L-methionine = N(7)-methylguanosine(46) in tRNA + S-adenosyl-L-homocysteine [RHEA:42708]

Pathway: N(7)-methylguanine-tRNA biosynthesis (trna modification) in Bombilactobacillus apium.
